# Chromatin organisation > post-translational histone modification > histone lysine methylation > class-I histone methyltransferase activities

Organism: Beta vulgaris
Source: MapMan bin assignment (PLAZA 5.0)

Chromatin organisation > post-translational histone modification > histone lysine methylation > class-I histone methyltransferase activities > PRC2 histone methylation complex (17):
EL10Ac1g00507, EL10Ac2g03733, EL10Ac3g05096, EL10Ac3g05182, EL10Ac3g05853, EL10Ac3g05881, EL10Ac3g06305, EL10Ac3g06955, EL10Ac4g07972, EL10Ac4g09555, EL10Ac5g10512, EL10Ac5g12042, EL10Ac7g17237, EL10Ac8g18291, EL10Ac8g18527, EL10Ac9g21133, EL10As5g23539

Identifier: 12.3.3.2
Parent bin: Chromatin organisation > post-translational histone modification > histone lysine methylation
Child terms with annotated genes: Chromatin organisation > post-translational histone modification > histone lysine methylation > class-I histone methyltransferase activities > PRC2 histone methylation complex (17)
